One subsystem of AGORA2 Salmonella enterica subsp enterica serovar Agona str 01 O 05, a genome-scale metabolic model of Salmonella enterica subsp enterica serovar Agona str 01 O 05, version 2.01: 3 reactions and 1 gene.

reaction | equation | compartment | EC | gene rule | PMID
3-fluorocyclohexadiene-cis,cis-1,2-diol-1-carboxylate:NAD+oxidoreductase (decarboxylating) | 3-Fluorocyclohexadiene-cis,cis-1,2-diol-1-carboxylate + NAD+ -> 3-Fluorocatechol + CO2 + NADH | cytosol | - | WP_001112174.1 | -
4-fluorocyclohexadiene-cis,cis-1,2-diol-1-carboxylate:NAD+oxidoreductase (decarboxylating) | 4-Fluorocyclohexadiene-cis,cis-1,2-diol-1-carboxylate + NAD+ <-> 4-Fluorocatechol + CO2 + NADH | cytosol | - | WP_001112174.1 | -
5-Fluorocyclohexadiene-cis,cis-1,2-diol-1-carboxylate:NAD+oxidoreductase (decarboxylating) | 5-Fluorocyclohexadiene-cis,cis-1,2-diol-1-carboxylate + NAD+ <-> 4-Fluorocatechol + CO2 + NADH | cytosol | - | WP_001112174.1 | -

Subsystem: Fluorobenzoate degradation